A KEGG organism pathway
Organism: Pusillibacter faecalis (Prokaryotes > Bacteria > Clostridia > Pusillibacter)
Derived from the reference map by orthology, which does not show that the pathway is active here.

Genes
MM59RIKEN_19130: choloylglycine hydrolase [K01442; EC 3.5.1.24]
MM59RIKEN_14090: beta-ketoacyl-ACP reductase [K22605; EC 1.1.1.392]

The pathway described above: Secondary bile acid biosynthesis - Pusillibacter faecalis
KEGG pathway pfaa00121
Class: Metabolism > Lipid metabolism

The secondary bile acids are derived from the primary bile acids by the enzymatic action of intestinal bacteria through the process of deconjugation and dehydroxylation. The secondary bile acids in humans include deoxycholic acid and lithocholic acid, formed from the 7alpha-dehydroxylation of cholic acid and chenodeoxycholic acid, respectively.
